Protein modification > phosphorylation > protein serine/threonine phosphatase superfamily > PPM/PP2C Mn/Mg-dependent phosphatase families > clade D phosphatase
Glycine max, MapMan bin assignment (MapMan store resource 533)

Identifier: 18.4.25.2.4
Parent bin: Protein modification > phosphorylation > protein serine/threonine phosphatase superfamily > PPM/PP2C Mn/Mg-dependent phosphatase families

Genes assigned to this bin (21):
- LOC100777920 (probable protein phosphatase 2C 46)
- LOC100778238 (probable protein phosphatase 2C 25)
- LOC100782689 (probable protein phosphatase 2C 46)
- LOC100785413 (probable protein phosphatase 2C 38)
- LOC100790374 (probable protein phosphatase 2C 64)
- LOC100790813 (probable protein phosphatase 2C 42)
- LOC100791448 (probable protein phosphatase 2C 79)
- LOC100794801 (probable protein phosphatase 2C 64)
- LOC100802394 (probable protein phosphatase 2C 78)
- LOC100806476 (probable protein phosphatase 2C 25)
- LOC100807559 (probable protein phosphatase 2C 38)
- LOC100809958 (probable protein phosphatase 2C 63)
- LOC100811922 (probable protein phosphatase 2C 42)
- LOC100812137 (probable protein phosphatase 2C 63)
- LOC100813333 (probable protein phosphatase 2C 42)
- LOC100813740 (probable protein phosphatase 2C 25)
- LOC100813810 (probable protein phosphatase 2C 63)
- LOC100814123 (probable protein phosphatase 2C 38)
- LOC100814799 (probable protein phosphatase 2C 42)
- LOC100815902 (probable protein phosphatase 2C 38)
- LOC100819870 (probable protein phosphatase 2C 38)
